# Phosphonate and phosphinate metabolism - Podospora anserina
KEGG pathway pan00440
Organism: Podospora anserina (Eukaryotes > Fungi > Ascomycetes > Sordariomycetes)
Genes are placed on KEGG's reference pathway by orthology. The organism may not use every step.
Class: Metabolism > Metabolism of other amino acids

## Reactions
  2-Aminoethylphosphonate => CMP-2-aminoethylphosphonate. CTP + 2-Aminoethylphosphonate <=> Diphosphate + CMP-2-aminoethylphosphonate (R04247, EC 2.7.7.14). Catalysed by ethanolamine-phosphate cytidylyltransferase: PODANSg8848.
  CMP-2-aminoethylphosphonate => Diacylglyceryl-2-aminoethylphosphonate. CMP-2-aminoethylphosphonate + 1,2-Diacyl-sn-glycerol <=> CMP + Diacylglyceryl-2-aminoethylphosphonate (R04920, EC 2.7.8.1). Catalysed by ethanolaminephosphotransferase: PODANSg09452, PODANSg4531.
  N-Trimethyl-2-aminoethylphosphonate => CMP-N-trimethyl-2-aminoethylphosphonate. CTP + N-Trimethyl-2-aminoethylphosphonate <=> Diphosphate + CMP-N-trimethyl-2-aminoethylphosphonate (R02590, EC 2.7.7.15). Catalysed by choline-phosphate cytidylyltransferase: PODANSg947.
